Pathway: DNA replication - Chryseobacterium balustinum
KEGG pathway cbp03030
Organism: Chryseobacterium balustinum (Prokaryotes > Bacteria > Bacteroidota > Chryseobacterium)
Derived from the reference map by orthology, which does not show that the pathway is active here.
Only part of this genome's gene assignments is listed here.
Class: Genetic Information Processing > Replication and repair

A complex network of interacting proteins and enzymes is required for DNA replication. Generally, DNA replication follows a multistep enzymatic pathway. At the DNA replication fork, a DNA helicase (DnaB or MCM complex) precedes the DNA synthetic machinery and unwinds the duplex parental DNA in cooperation with the SSB or RPA. On the leading strand, replication occurs continuously in a 5 to 3 direction, whereas on the lagging strand, DNA replication occurs discontinuously by synthesis and joining of short Okazaki fragments. In prokaryotes, the leading strand replication apparatus consists of a DNA polymerase (pol III core), a sliding clamp (beta), and a clamp loader (gamma delta complex). The DNA primase (DnaG) is needed to form RNA primers. Normally, during replication of the lagging-strand DNA template, an RNA primer is removed either by an RNase H or by the 5 to 3 exonuclease activity of DNA pol I, and the DNA ligase joins the Okazaki fragments. In eukaryotes, three DNA polymerases (alpha, delta, and epsilon) have been identified. DNA primase forms a permanent complex with DNA polymerase alpha. PCNA and RFC function as a clamp and a clamp loader. FEN 1 and RNase H1 remove the RNA from the Okazaki fragments and DNA ligase I joins the DNA.

## Genes
* ligA (EB354_13585): NAD-dependent DNA ligase LigA [K01972; EC 6.5.1.2]
* dnaB (EB354_18605): replicative DNA helicase [K02314; EC 5.6.2.3]
* EB354_12355: DNA primase [K02316; EC 2.7.7.101]
* polA (EB354_13690): DNA polymerase I [K02335; EC 2.7.7.7]
* EB354_12960: DNA polymerase III subunit alpha [K02337; EC 2.7.7.7]
* dnaN (EB354_11785): DNA polymerase III subunit beta [K02338; EC 2.7.7.7]
* holA (EB354_09580): DNA polymerase III subunit delta [K02340; EC 2.7.7.7]
* EB354_14625: DNA polymerase III subunit delta' [K02341; EC 2.7.7.7]
* EB354_01360: 3'-5' exonuclease [K02342; EC 2.7.7.7]
* EB354_06540: DNA polymerase III subunit epsilon [K02342; EC 2.7.7.7]
* EB354_19125: 3'-5' exonuclease [K02342; EC 2.7.7.7]
* EB354_22720: exonuclease [K02342; EC 2.7.7.7]
* dnaX (EB354_07265): DNA polymerase III subunit gamma/tau [K02343; EC 2.7.7.7]
* ssb (EB354_06375): single-strand DNA-binding protein [K03111]
* ssb (EB354_14210): single-strand DNA-binding protein [K03111]
* EB354_18610: ribonuclease HI [K03469; EC 3.1.26.4]
* EB354_21740: hypothetical protein [K03469; EC 3.1.26.4]
* EB354_16345: ribonuclease HII [K03470; EC 3.1.26.4]
